Organism: Sphingobium wenxiniae LL03. Proteins placed by automatic annotation (unreviewed entries).

Member: phosphatidylglycerol--prolipoprotein diacylglyceryl transferase (EC 2.5.1.145). Genes: lgt (L485_10985, T0GL33)
  L-cysteinyl-[prolipoprotein] + a 1,2-diacyl-sn-glycero-3-phospho-(1'-sn-glycerol) = an S-1,2-diacyl-sn-glyceryl-L-cysteinyl-[prolipoprotein] + sn-glycerol 1-phosphate + H(+) [RHEA:56712]

Pathway: lipoprotein biosynthesis (diacylglyceryl transfer) (protein modification) in Sphingobium wenxiniae LL03.
